# epinephrine signaling pathway via adrenergic receptor beta

Organism: Pan paniscus
Source: Rat Genome Database Pathway Ontology annotations
Evidence codes: ISO sequence orthology

Epinephrine acts as a hormone and a neurotransmitter. It promotes various actions by signaling via various adrenergic receptors, G-protein coupled receptor type. The beta receptors couple to the Galphas subunit. Beta 2 receptor may also couple to Galphai.

Genes annotated directly (8):
- ADRB1 (adrenoceptor beta 1): ISO PMID:19110970
- ARRB1 (arrestin beta 1): ISO PMID:18268361
- GRK5 (G protein-coupled receptor kinase 5): ISO PMID:19110970
- SNX13 (sorting nexin 13): ISO PMID:17173929
- ADRB2 (adrenoceptor beta 2): ISO PMID:19110970
- ARRB2 (arrestin beta 2): ISO PMID:18268361
- GRK2 (G protein-coupled receptor kinase 2): ISO PMID:19110970
- GNAS (GNAS complex locus): ISO PMID:19110970

Identifier: PW:0000794
Parent terms: is a epinephrine signaling pathway
